(R)-noradrenaline biosynthesis in Notechis scutatus

Class: Catecholamine biosynthesis. Proteins placed by automatic annotation (unreviewed entries).

Sub-pathway: (R)-noradrenaline from dopamine
Step 1 of 1: dopamine beta-monooxygenase (EC 1.14.17.1). Genes: DBH (A0A6J1VV09)
  dopamine + 2 L-ascorbate + O2 = (R)-noradrenaline + 2 monodehydro-L-ascorbate radical + H2O [RHEA:19117]
